One subsystem of EMBL GEMs Moraxella porci DSM 25326 CCUG 54912, a genome-scale metabolic model of Moraxella porci DSM 25326 CCUG 54912: 12 reactions and 10 genes.
The model file names no subsystems; reactions are grouped by the subsystem or pathway that their identifiers have in BiGG, VMH, KEGG or MetaCyc, so a group may be only a fragment of its pathway.

reaction | equation | compartment | EC | gene rule | PMID
Homoserine O trans acetylase | Acetyl-CoA + L-Homoserine <=> CoA + O Acetyl L homoserine | cytosol | 2.3.1.31 | WP_078318131.1 and WP_078318132.1 | -
Metb1 | L-Cysteine + O Acetyl L homoserine => Acetate + L-Cystathionine + H+ | cytosol | 2.5.1.48 | - | -
Cystathionine b-lyase | L-Cystathionine + H2O => L-Homocysteine + Ammonium + Pyruvate | cytosol | 4.4.1.8 | WP_078318420.1 | -
Adenosylhomocysteinase | S-Adenosyl-L-homocysteine + H2O <=> Adenosine + L-Homocysteine | cytosol | 3.3.1.1 | WP_078317611.1 | -
Methionine synthase | 5-Methyltetrahydrofolate + L-Homocysteine => H+ + L-Methionine + 5,6,7,8-Tetrahydrofolate | cytosol | 2.1.1.13 | WP_078317559.1 | -
Methionine adenosyltransferase | ATP + H2O + L-Methionine => S-Adenosyl-L-methionine + Phosphate + Diphosphate | cytosol | 2.5.1.6 | WP_078316844.1 | -
Cytosine 5 methyltransferase | S-Adenosyl-L-methionine + Cytosine <=> S-Adenosyl-L-homocysteine + H+ + 5-Methylcytosine | cytosol | 2.1.1.37 | WP_078317108.1 | -
Methionine oxidation (spontaneous) | Hydrogen peroxide + L-Methionine => H2O + L-Methionine Sulfoxide | cytosol | - | none (spontaneous) | -
L-methionine-S-oxide reductase | L-Methionine Sulfoxide + Reduced thioredoxin => H2O + L-Methionine + Oxidized thioredoxin | cytosol | 1.8.4.14 | WP_078317984.1 or (WP_078317257.1 and WP_078317984.1) | -
Methionine oxidation 2 (spontaneous) | Hydrogen peroxide + L-Methionine => H2O + L-methionine-R-sulfoxide | cytosol | - | none (spontaneous) | -
L-methionine-R-sulfoxide reductase | L-methionine-R-sulfoxide + Reduced thioredoxin => H2O + L-Methionine + Oxidized thioredoxin | cytosol | 1.8.4.14 | WP_078317698.1 or WP_078317984.1 or (WP_078317257.1 and WP_078317698.1) | -
METS | 5-Methyltetrahydrofolate + L-Homocysteine => L-Methionine + 5,6,7,8-Tetrahydrofolate | cytosol | 2.1.1.13 | WP_078317559.1 | -

Genes: WP_078317611.1, WP_078318420.1, WP_078317108.1, WP_078318131.1, WP_078318132.1, WP_078316844.1, WP_078317559.1, WP_078317984.1, WP_078317257.1, WP_078317698.1

Subsystem: Methionine Metabolism